Organism: Solanum lycopersicum
Source: MapMan bin assignment (MapMan store resource 539)

Genes assigned to this bin (2):
- Solyc12g042990
- LOC101247414 (protein MLN51 homolog)

MapMan bin: RNA processing > RNA homeostasis > Exon Junction complex (EJC) > core components > component CASC3
Identifier: 16.4.5.1.4
Parent bin: RNA processing > RNA homeostasis > Exon Junction complex (EJC) > core components
